Bile acid metabolism in Clostridium clostridioforme 90A6
Subsystem of AGORA2 Clostridium clostridioforme 90A6, a genome-scale metabolic model of Clostridium clostridioforme 90A6, version 2.01. It holds 8 reactions and 8 genes.

1. 7alpha,12alpha-dihydroxy-3-oxochol-4-enoate hydro-lyase
   7alpha,12alpha-Dihydroxy-3-oxochol-4-enoate <-> H2O + 12alpha-Hydroxy-3-oxochola-4,6-dienoate  (cytosol)
   Genes: WP_002584697.1 or WP_002588114.1

2. Glycochenodeoxycholate hydrolysis by bile salt hydrolase (EC 3.5.1.24)
   glycochenodeoxycholate + H2O -> chenodeoxycholate + Glycine + H+  (extracellular space)
   Genes: 999406.3.4237.peg

3. Glycocholate hydrolysis by bile salt hydrolase (EC 3.5.1.24)
   glycocholate + H2O -> Cholate + Glycine + H+  (extracellular space)
   Genes: 999406.3.4237.peg

4. Glycodeoxycholate hydrolysis by bile salt hydrolase (EC 3.5.1.24)
   Glycodeoxycholic Acid + H2O -> deoxycholic acid + Glycine + H+  (extracellular space)
   Genes: HMPREF1083_RS16820 or WP_002586279.1 or HMPREF1083_RS12430 or HMPREF1083_RS19905

5. rxn03289
   3alpha,7alpha,12alpha,24-Tetrahydroxy-5beta-cholestanoyl-CoA + NAD+ <-> 3alpha,7alpha,12alpha-trihydroxy-24-oxo-5beta-cholestan-26-oyl-CoA(4-) + H+ + NADH  (cytosol)
   Genes: HMPREF1083_RS29030

6. Taurochenodeoxycholate hydrolysis by bile salt hydrolase (EC 3.5.1.24, EC 3.5.1.74)
   H2O + taurochenodeoxycholate -> chenodeoxycholate + H+ + Taurine  (extracellular space)
   Genes: 999406.3.4237.peg

7. Taurocholate hydrolysis by bile salt hydrolase (EC 3.5.1.24)
   H2O + taurocholate -> Cholate + H+ + Taurine  (extracellular space)
   Genes: 999406.3.4237.peg

8. Taurodeoxycholate hydrolysis by bile salt hydrolase (EC 3.5.1.24)
   H2O + Taurodeoxycholic acid -> deoxycholic acid + Taurine  (extracellular space)
   Genes: HMPREF1083_RS19905 or WP_002586279.1 or HMPREF1083_RS16820 or HMPREF1083_RS12430

Genes: WP_002584697.1, WP_002588114.1, 999406.3.4237.peg, HMPREF1083_RS16820, WP_002586279.1, HMPREF1083_RS12430, HMPREF1083_RS19905, HMPREF1083_RS29030